One subsystem of AGORA2 Collinsella intestinalis DSM 13280, a genome-scale metabolic model of Collinsella intestinalis DSM 13280, version 2.01: 3 reactions and 2 genes.

reaction | equation | compartment | EC | gene rule | PMID
Dimethylallyltranstransferase | Dimethylallyl diphosphate + Isopentenyl diphosphate -> Geranyl diphosphate + Diphosphate | cytosol | 2.5.1.1 | 521003.7.peg.488 | -
Geranyltranstransferase | Geranyl diphosphate + Isopentenyl diphosphate -> Farnesyl diphosphate + Diphosphate | cytosol | 2.5.1.10 | 521003.7.peg.488 | -
Farnesyltranstransferase | Farnesyl diphosphate + Isopentenyl diphosphate -> 2-trans,6-trans,10-trans-geranylgeranyl diphosphate(3-) + Diphosphate | cytosol | 2.5.1.29 | 521003.7.peg.478 | -

Subsystem: Cholesterol metabolism